Organism: Homo sapiens

Predicted complexes listed under this subunit:
[this subunit], TRIP4, ASCC3, ASCC1, ALKBH3, ASCC2 [hu.MAP3]

Subunit: PITPNM1